# Vesicle trafficking > endocytic trafficking > ubiquitylated cargo adaptation > ubiquitin adaptor protein (TOL)

Organism: Marchantia polymorpha
Source: MapMan bin assignment (MapMan store resource 538)

Genes assigned to this bin (2):
- mapoly0027s0043
- mapoly0065s0071

Identifier: 22.3.2.1
Parent bin: Vesicle trafficking > endocytic trafficking > ubiquitylated cargo adaptation
